A KEGG organism pathway
Organism: Geobacillus kaustophilus (Prokaryotes > Bacteria > Bacilli > Geobacillus)
The steps and any description are KEGG's general ones. This genome's genes are matched to them by orthology.

Genes:
* flgE (GK1218): flagellar hook-basal body protein [K02408]
* fliF (GK1219): flagellar basal-body M-ring protein [K02409]
* fliG (GK1220): flagellar motor switch protein [K02410]
* fliH (GK1221): flagellar assembly protein [K02411]
* fliI (GK1222): flagellar-specific ATP synthase [K02412; EC 7.4.2.8]
* fliJ (GK1223): flagellar basal body formation protein [K02413]
* GK1225: hypothetical protein [K02414]
* fliL (GK1229): flagellar basal body-associated protein [K02415]
* fliM (GK1230): flagellar motor switch protein [K02416]
* fliY (GK1231): flagellar motor switch protein [K02417]
* fliZ (GK1233): flagellar biosynthetic protein [K02418]
* fliP (GK1234): flagellar biosynthetic protein [K02419]
* fliQ (GK1235): flagellar protein required for flagellar formation [K02420]
* fliR (GK1236): flagellar biosynthetic protein [K02421]
* flhA (GK1238): flagellar biosynthetic protein [K02400]
* flhB (GK1237): flagellar biosynthetic protein [K02401]
* flgB (GK1216): flagellar basal-body rod protein [K02387]
* flgC (GK1217): flagellar basal-body rod protein [K02388]
* flgD (GK1226): flagellar hook capping protein [K02389]
* flgG (GK1227): flagellar hook protein [K02390]
* flhO (GK3332): flagellar basal-body rod protein [K02391]
* flhP (GK3331): flagellar hook-basal body protein [K02392]
* flgK (GK3137): flagellar hook-associated protein 1 (HAP1) [K02396]
* flgL (GK3136): flagellar hook-associated protein 3 [K02397]
* hag (GK3131): flagellin protein [K02406]
* fliC (GK3142): flagellar protein [K02406]
* fliD (GK3114): flagellar hook-associated protein 2 (filament cap protein) [K02407]
* fliS (GK3113): flagellar protein [K02422]
* GK3143: flagellar biosynthesis [K02422]
* fliT (GK3112): flagellar protein [K02423]
* motA (GK2530): motility protein A (flagellar motor rotation) [K02556]
* motB (GK2531): motility protein B (flagellar motor rotation) [K02557]
* GK3139: anti-sigma factor repressor of sigma-D-dependent transcription (negative regulator of flagellin synthesis) (anti-sigma-D factor) [K02398]
* sigA (GK2482): DNA-directed RNA polymerase major sigma-43 factor (sigma-A) [K03086]
* GK3061: DNA-directed RNA polymerase sigma-54 factor (sigma-L) [K03092]
* sigD (GK1246): DNA-directed RNA polymerase sigma-28 factor (sigma-D) [K02405]

The pathway described above: Flagellar assembly - Geobacillus kaustophilus
KEGG pathway gka02040
Class: Cellular Processes > Cell motility
